Organism: Zea mays NC350
Source: MaizeGDB_E2P2_NC350 E2P2 pathway table (computationally predicted pathway/genome database)

Reaction steps:
1. 2 (2E,6E)-farnesyl diphosphate + NAD(P)H + H+ <=> squalene + 2 diphosphate + NAD(P)+ (EC 2.5.1.21)
   enzyme: squalene synthase, encoded by Zm00036ab063250, Zm00036ab218150
2. squalene + dioxygen + a reduced [NADPH-hemoprotein reductase] => (3S)-2,3-epoxy-2,3-dihydrosqualene + H2O + an oxidized [NADPH-hemoprotein reductase] (EC 1.14.14.17)
   enzyme: squalene monooxygenase, encoded by Zm00036ab010060, Zm00036ab410180

Genes (4): Zm00036ab063250, Zm00036ab218150, Zm00036ab010060, Zm00036ab410180

The pathway described above is: epoxysqualene biosynthesis

Identifier: PWY-5670
Pathway class: Fatty Acid and Lipid Biosynthesis; Triterpenoid Biosynthesis
Part of: phytosterol biosynthesis (plants); plant sterol biosynthesis II
Linked pathways: (2E,6E)-farnesyl diphosphate -> trans, trans-farnesyl diphosphate biosynthesis
Evidence in the reference record: computational

Summary (from the reference record of this pathway):
squalene is a naturally occurring polyprenyl compound primarily known for its key role as an intermediate in sterol biosynthesis. The name originates from the scientific name for the shark (Squalus spp.), since shark liver oil is considered the richest source of squalene. However, squalene is abundant in many plant oils, including olive oil, palm oil, wheat-germ oil, amaranth oil, and rice bran oil. Squalene is structurally similar to β-carotene, and is produced in two steps from two molecules of (2E,6E)-farnesyl diphosphate which are joined and reduced by the enzyme squalene synthase. After its biosynthesis, squalene can be transported to other areas of the body for incorporation into tissues (in humans, about 60 percent of dietary squalene is absorbed and transported in serum to be distributed ubiquitously in different tissues, with the greatest concentration in the skin [PMID 9988781]) or it can be further metabolized by the enzyme squalene monooxygenase, generating (3S)-2,3-epoxy-2,3-dihydrosqualene. The fate of (3S)-2,3-epoxy-2,3-dihydrosqualene is different in different organisms. In animals and fungi it is substrate for lanosterol synthase, an enzyme that generates lanosterol, a main gateway for the synthesis of all other sterols in these organisms, including cholesterol (see cholesterol biosynthesis I). In plants (3S)-2,3-epoxy-2,3-dihydrosqualene is processed by cycloartenol synthase, which generates cycloartenol. This compound is then converted to many different sterol compounds (see phytosterol biosynthesis (plants)). Sterol biosynthesis by prokaryotic organisms is very rare. However, steroid precursors including lanosterol and cycloartenol were isolated from several prokaryotes, including Stigmatella aurantiaca [PMID 12519197], Nannocystis exedens, Gemmata obscuriglobus [PMID 14660793] and Methylosphaera hansonii [PMID 10802170]. In addtions, genes encoding the enzymes sqalene epoxidase and lanosterol synthase have been cloned from Methylococcus capsulatus [PMID 17928701].
